Molybdopterin biosynthesis in Trichlorobacter thiogenes

Class: Cofactor biosynthesis. Proteins placed by automatic annotation (unreviewed entries).

Member: molybdopterin adenylyltransferase (EC 2.7.7.75). Genes: SAMN02745119_02045 (A0A1T4PPC9)
  molybdopterin + ATP + H(+) = adenylyl-molybdopterin + diphosphate [RHEA:31331]
Member: molybdopterin molybdotransferase (EC 2.10.1.1). Genes: SAMN02745119_02047 (A0A1T4PNE9)
  adenylyl-molybdopterin + molybdate = Mo-molybdopterin + AMP + H(+) [RHEA:35047]
Member: GTP 3',8-cyclase (EC 4.1.99.22). Genes: moaA (SAMN02745119_02048, A0A1T4PN95)
  GTP + AH2 + S-adenosyl-L-methionine = (8S)-3',8-cyclo-7,8-dihydroguanosine 5'-triphosphate + 5'-deoxyadenosine + L-methionine + A + H(+) [RHEA:49576]
Member: cyclic pyranopterin monophosphate synthase (EC 4.6.1.17). Genes: moaC (SAMN02745119_02044, A0A1T4PM97)
  (8S)-3',8-cyclo-7,8-dihydroguanosine 5'-triphosphate = cyclic pyranopterin phosphate + diphosphate [RHEA:49580]
